Organism: Mycolicibacterium wolinskyi. Proteins placed by automatic annotation (unreviewed entries).

Other members. Genes: AFM11_02600 (A0A132PV05)

Pathway: LPS core biosynthesis (bacterial outer membrane biogenesis) in Mycolicibacterium wolinskyi.
